Phosphatidylethanolamine biosynthesis in Candidatus Filomicrobium marinum

Class: Phospholipid metabolism. Proteins placed by automatic annotation (unreviewed entries).

Sub-pathway: phosphatidylethanolamine from CDP-diacylglycerol
Step 2 of 2: phosphatidylserine decarboxylase (EC 4.1.1.65). Genes: psd (YBN1229_v1_4014, A0A0D6JKW4)
  a 1,2-diacyl-sn-glycero-3-phospho-L-serine + H(+) = a 1,2-diacyl-sn-glycero-3-phosphoethanolamine + CO2 [RHEA:20828]
